Organism: Mus musculus (translated from human by orthology)
Evidence: text mining, prediction, high-throughput screens or automatic expansion of pathway diagrams; not curated as such by hand

Text-mined or predicted regulation:
Prkci (Protein kinase C iota type) acts on [this gene product] [REACH; PMID 35090098]
Prkcq (Protein kinase C theta type) acts on [this gene product] [NetworKIN; PMID 17570479]
Znf263 (Zinc finger protein 263) regulates transcription of [this gene product] [ENCODE-proximal, PAZAR, DoRothEA confidence D; PMID 19887448]
Transcription factors without a cited paper, each regulates transcription of [this gene product]: Cebpa, Ctcf, Fos, Foxa1, Gata3, Prdm14, Sox2, Stat1, Tal1, Tfap2c, Tp53 [PAZAR, DoRothEA confidence D]; Egr1 [ENCODE-distal, PAZAR, DoRothEA confidence D]; Pcgf2 [ReMap, DoRothEA confidence D]; Spi1, Srf [ENCODE-distal]
Phosphorylation at Thr72 by Prkci [REACH; PMID 35090098]; Prkcq [KEA; PMID 17570479]

Target: Ppp1r14c
Identifier: Q8R4S0
Protein name: Protein phosphatase 1 regulatory subunit 14C